Pathway: Phenylalanine metabolism - Falco rusticolus (gyrfalcon)
KEGG pathway frs00360
Organism: Falco rusticolus (gyrfalcon) (Eukaryotes > Animals > Birds > Falconiformes)
Projected from a reference pathway through KEGG orthologs, so not all of it need apply to this organism.
Only part of this genome's gene assignments is listed here.
Class: Metabolism > Amino acid metabolism

## Reactions
* Phenylpyruvate <=> L-Phenylalanine. L-Phenylalanine + 2-Oxoglutarate <=> Phenylpyruvate + L-Glutamate (R00694, EC 2.6.1.1, 2.6.1.5). Catalysed by tyrosine aminotransferase: TAT (119157596); aspartate aminotransferase, mitochondrial: GOT2 (119157735).
* Phenylpyruvate <=> 2-Hydroxy-3-phenylpropenoate (R01378, EC 5.3.2.1). Catalysed by phenylpyruvate tautomerase: MIF (119141454).
* L-Phenylalanine => Phenylpyruvate. L-Phenylalanine + H2O + Oxygen <=> Phenylpyruvate + Ammonia + Hydrogen peroxide (R00689, EC 1.4.3.2). Catalysed by L-amino-acid oxidase: IL4I1 (119140585).
* L-Phenylalanine => Phenethylamine. L-Phenylalanine <=> Phenethylamine + CO2 (R00699, EC 4.1.1.28). Catalysed by aromatic-L-amino-acid/L-tryptophan decarboxylase: DDC (119144494).
* Phenethylamine <=> Phenylacetaldehyde. Phenethylamine + Oxygen + H2O <=> Phenylacetaldehyde + Ammonia + Hydrogen peroxide (R02613, EC 1.4.3.21). Catalysed by primary-amine oxidase: 119158752, AOC2 (119158754).
